Organism: Marnyiella aurantia. Proteins placed by automatic annotation (unreviewed entries).

Sub-pathway: protein N(6)-(lipoyl)lysine from octanoyl-[acyl-carrier-protein]
Step 1 of 2: lipoyl(octanoyl) transferase (EC 2.3.1.181). Genes: lipB (H2507_03515, A0A7D7RK74)
  octanoyl-[ACP] + L-lysyl-[protein] = N(6)-octanoyl-L-lysyl-[protein] + holo-[ACP] + H(+) [RHEA:17665]
Step 2 of 2: lipoyl synthase (EC 2.8.1.8). Genes: lipA (H2507_03835, A0A7D7LVH1)
  [[Fe-S] cluster scaffold protein carrying a second [4Fe-4S](2+) cluster] + N(6)-octanoyl-L-lysyl-[protein] + 2 oxidized [2Fe-2S]-[ferredoxin] + 2 S-adenosyl-L-methionine + 4 H(+) = [[Fe-S] cluster scaffold protein] + N(6)-[(R)-dihydrolipoyl]-L-lysyl-[protein] + 4 Fe(3+) + 2 hydrogen sulfide + 2 5'-deoxyadenosine + 2 L-methionine + 2 reduced [2Fe-2S]-[ferredoxin] [RHEA:16585]

Pathway: protein lipoylation via endogenous pathway (protein modification) in Marnyiella aurantia.
